Protein lipoylation via endogenous pathway in Solitalea longa

Class: Protein modification. Proteins placed by automatic annotation (unreviewed entries).

Sub-pathway: protein N(6)-(lipoyl)lysine from octanoyl-[acyl-carrier-protein]
Step 1 of 2: lipoyl(octanoyl) transferase (EC 2.3.1.181). Genes: lipB (C3K47_01265, A0A2S5A9G6)
  octanoyl-[ACP] + L-lysyl-[protein] = N(6)-octanoyl-L-lysyl-[protein] + holo-[ACP] + H(+) [RHEA:17665]
Step 2 of 2: lipoyl synthase (EC 2.8.1.8). Genes: lipA (C3K47_02145, A0A2S5A9P6)
  [[Fe-S] cluster scaffold protein carrying a second [4Fe-4S](2+) cluster] + N(6)-octanoyl-L-lysyl-[protein] + 2 oxidized [2Fe-2S]-[ferredoxin] + 2 S-adenosyl-L-methionine + 4 H(+) = [[Fe-S] cluster scaffold protein] + N(6)-[(R)-dihydrolipoyl]-L-lysyl-[protein] + 4 Fe(3+) + 2 hydrogen sulfide + 2 5'-deoxyadenosine + 2 L-methionine + 2 reduced [2Fe-2S]-[ferredoxin] [RHEA:16585]
